[NiFe] hydrogenase maturation in Pyrobaculum arsenaticum

Class: Protein modification. Proteins placed by automatic annotation (unreviewed entries).

Member. Genes: hypF (HC235_05630, A0A7L4PC45)
  C-terminal L-cysteinyl-[HypE protein] + carbamoyl phosphate + ATP + H2O = C-terminal S-carboxamide-L-cysteinyl-[HypE protein] + AMP + phosphate + diphosphate + H(+) [RHEA:55636]
